S-adenosyl-L-methionine biosynthesis in Mogibacterium pumilum

Class: Amino-acid biosynthesis. Proteins placed by automatic annotation (unreviewed entries).

Sub-pathway: S-adenosyl-L-methionine from L-methionine
Step 1 of 1: methionine adenosyltransferase (EC 2.5.1.6). Genes: metK (AXF17_04875, A0A223AS83)
  L-methionine + ATP + H2O = S-adenosyl-L-methionine + phosphate + diphosphate [RHEA:21080]
